A KEGG organism pathway
Organism: Buteo buteo (common buzzard) (Eukaryotes > Animals > Birds > Accipitriformes)
The steps and any description are KEGG's general ones. This genome's genes are matched to them by orthology.
Only part of this genome's gene assignments is listed here.

Reactions
Thiamine => Thiamin diphosphate. ATP + Thiamine <=> AMP + Thiamin diphosphate (R00619, EC 2.7.6.2). Catalysed by thiamine pyrophosphokinase: TPK1 (142043458).
Thiamin diphosphate => Thiamin monophosphate. Thiamin diphosphate + H2O <=> Thiamin monophosphate + Orthophosphate (R00615, EC 3.6.1.15). Catalysed by nucleoside-triphosphatase: NTPCR (142038157).
Thiamin diphosphate => Thiamin triphosphate. Thiamin diphosphate + ADP <=> Thiamin triphosphate + AMP (R11319, EC 2.7.4.3). Catalysed by adenylate kinase: AK2 (142040093).
[Enzyme]-cysteine + L-Cysteine => [Enzyme]-S-sulfanylcysteine. [Enzyme]-cysteine + L-Cysteine <=> [Enzyme]-S-sulfanylcysteine + L-Alanine (R07460, EC 2.8.1.7). Catalysed by cysteine desulfurase: NFS1 (142044773).

This pathway is Thiamine metabolism - Buteo buteo (common buzzard).
KEGG pathway bbut00730
Class: Metabolism > Metabolism of cofactors and vitamins
